# Purine metabolism - Cytobacillus oceanisediminis
KEGG pathway bon00230
Organism: Cytobacillus oceanisediminis (Prokaryotes > Bacteria > Bacilli > Cytobacillus)
The steps and any description are KEGG's general ones. This genome's genes are matched to them by orthology.
Class: Metabolism > Nucleotide metabolism

[De novo purine biosynthesis, PRPP + glutamine => IMP (module M00048, complete in this genome)]
1. 5-Phospho-alpha-D-ribose 1-diphosphate + L-Glutamine => 5-Phosphoribosylamine. 5-Phosphoribosylamine + Diphosphate + L-Glutamate <=> L-Glutamine + 5-Phospho-alpha-D-ribose 1-diphosphate + H2O (R01072, EC 2.4.2.14). Catalysed by amidophosphoribosyltransferase: A361_01885.
2. 5-Phosphoribosylamine => 5'-Phosphoribosylglycinamide. ATP + 5-Phosphoribosylamine + Glycine <=> ADP + Orthophosphate + 5'-Phosphoribosylglycinamide (R04144, EC 6.3.4.13). Catalysed by phosphoribosylamine---glycine ligase: A361_01905.
3. 5'-Phosphoribosylglycinamide => 5'-Phosphoribosyl-N-formylglycinamide. 10-Formyltetrahydrofolate + 5'-Phosphoribosylglycinamide <=> Tetrahydrofolate + 5'-Phosphoribosyl-N-formylglycinamide (R04325, EC 2.1.2.2). Catalysed by phosphoribosylglycinamide formyltransferase 1: A361_01895.
4. 5'-Phosphoribosyl-N-formylglycinamide => 2-(Formamido)-N1-(5'-phosphoribosyl)acetamidine. ATP + 5'-Phosphoribosyl-N-formylglycinamide + L-Glutamine + H2O <=> ADP + Orthophosphate + 2-(Formamido)-N1-(5'-phosphoribosyl)acetamidine + L-Glutamate (R04463, EC 6.3.5.3). Catalysed by phosphoribosylformylglycinamidine synthase subunit PurS: A361_01870; phosphoribosylformylglycinamidine synthase subunit PurQ / glutaminase: A361_01875; phosphoribosylformylglycinamidine synthase subunit PurL: A361_01880.
5. 2-(Formamido)-N1-(5'-phosphoribosyl)acetamidine => Aminoimidazole ribotide. ATP + 2-(Formamido)-N1-(5'-phosphoribosyl)acetamidine <=> ADP + Orthophosphate + Aminoimidazole ribotide (R04208, EC 6.3.3.1). Catalysed by phosphoribosylformylglycinamidine cyclo-ligase: A361_01890.
6. Aminoimidazole ribotide => 5-Carboxyamino-1-(5-phospho-D-ribosyl)imidazole. ATP + Aminoimidazole ribotide + HCO3- <=> ADP + Orthophosphate + 5-Carboxyamino-1-(5-phospho-D-ribosyl)imidazole (R07404, EC 6.3.4.18). Catalysed by 5-(carboxyamino)imidazole ribonucleotide synthase: A361_01855.
7. 5-Carboxyamino-1-(5-phospho-D-ribosyl)imidazole <=> 1-(5-Phospho-D-ribosyl)-5-amino-4-imidazolecarboxylate (R07405, EC 5.4.99.18). Catalysed by 5-(carboxyamino)imidazole ribonucleotide mutase: A361_01850.
8. 1-(5-Phospho-D-ribosyl)-5-amino-4-imidazolecarboxylate <=> 1-(5'-Phosphoribosyl)-5-amino-4-(N-succinocarboxamide)-imidazole. ATP + 1-(5-Phospho-D-ribosyl)-5-amino-4-imidazolecarboxylate + L-Aspartate <=> ADP + Orthophosphate + 1-(5'-Phosphoribosyl)-5-amino-4-(N-succinocarboxamide)-imidazole (R04591, EC 6.3.2.6). Catalysed by phosphoribosylaminoimidazole-succinocarboxamide synthase: A361_01865.
9. 1-(5'-Phosphoribosyl)-5-amino-4-(N-succinocarboxamide)-imidazole <=> 1-(5'-Phosphoribosyl)-5-amino-4-imidazolecarboxamide. 1-(5'-Phosphoribosyl)-5-amino-4-(N-succinocarboxamide)-imidazole <=> Fumarate + 1-(5'-Phosphoribosyl)-5-amino-4-imidazolecarboxamide (R04559, EC 4.3.2.2). Catalysed by adenylosuccinate lyase: A361_01860.
10. 1-(5'-Phosphoribosyl)-5-amino-4-imidazolecarboxamide => 1-(5'-Phosphoribosyl)-5-formamido-4-imidazolecarboxamide. 10-Formyltetrahydrofolate + 1-(5'-Phosphoribosyl)-5-amino-4-imidazolecarboxamide <=> Tetrahydrofolate + 1-(5'-Phosphoribosyl)-5-formamido-4-imidazolecarboxamide (R04560, EC 2.1.2.3). Catalysed by phosphoribosylaminoimidazolecarboxamide formyltransferase / IMP cyclohydrolase: purH (A361_01900).
11. 1-(5'-Phosphoribosyl)-5-formamido-4-imidazolecarboxamide <=> IMP. IMP + H2O <=> 1-(5'-Phosphoribosyl)-5-formamido-4-imidazolecarboxamide (R01127, EC 3.5.4.10). Catalysed by phosphoribosylaminoimidazolecarboxamide formyltransferase / IMP cyclohydrolase: purH.

[Guanine ribonucleotide biosynthesis, IMP => GDP,GTP (module M00050, complete in this genome)]
1. IMP => Xanthosine 5'-phosphate. IMP + NAD+ + H2O <=> Xanthosine 5'-phosphate + NADH + H+ (R01130, EC 1.1.1.205). Catalysed by IMP dehydrogenase: A361_00080.
2. Xanthosine 5'-phosphate => GMP. ATP + Xanthosine 5'-phosphate + Ammonia <=> AMP + Diphosphate + GMP (R01230, EC 6.3.5.2). Catalysed by GMP synthase (glutamine-hydrolysing): A361_01805. Alternatively: ATP + Xanthosine 5'-phosphate + L-Glutamine + H2O <=> AMP + Diphosphate + GMP + L-Glutamate (R01231, EC 6.3.5.2). Catalysed by GMP synthase (glutamine-hydrolysing): A361_01805.
3. GMP <=> GDP. ATP + GMP <=> ADP + GDP (R00332, EC 2.7.4.8). Catalysed by guanylate kinase: A361_09395.
4. GDP <=> GTP. ATP + GDP <=> ADP + GTP (R00330, EC 2.7.4.6). Catalysed by nucleoside-diphosphate kinase: A361_19465.

[Adenine ribonucleotide biosynthesis, IMP => ADP,ATP (module M00049, complete in this genome)]
1. IMP => N6-(1,2-Dicarboxyethyl)-AMP. GTP + IMP + L-Aspartate <=> GDP + Orthophosphate + N6-(1,2-Dicarboxyethyl)-AMP (R01135, EC 6.3.4.4). Catalysed by adenylosuccinate synthase: A361_27050.
2. N6-(1,2-Dicarboxyethyl)-AMP => AMP. N6-(1,2-Dicarboxyethyl)-AMP <=> Fumarate + AMP (R01083, EC 4.3.2.2). Catalysed by adenylosuccinate lyase: A361_01860.
3. AMP <=> ADP. ATP + AMP <=> 2 ADP (R00127, EC 2.7.4.3). Catalysed by adenylate kinase: A361_00840.
4. ADP <=> ATP. ATP + NDP <=> ADP + Nucleoside triphosphate (R00331, EC 2.7.4.6). Catalysed by nucleoside-diphosphate kinase: A361_19465.

[Deoxyribonucleotide biosynthesis, ADP/GDP/CDP/UDP => dATP/dGTP/dCTP/dUTP (module M00053, complete in this genome)]
1. ADP => dADP. dADP + Thioredoxin disulfide + H2O <=> Thioredoxin + ADP (R02017, EC 1.17.4.1). Catalysed by ribonucleoside-diphosphate reductase alpha chain: A361_18270, A361_20300; ribonucleoside-diphosphate reductase beta chain: A361_18265.
2. dADP <=> dATP. ATP + dADP <=> ADP + dATP (R01137, EC 2.7.4.6). Catalysed by nucleoside-diphosphate kinase: A361_19465.
3. New starting compound: GDP => dGDP. dGDP + Thioredoxin disulfide + H2O <=> GDP + Thioredoxin (R02019, EC 1.17.4.1). Catalysed by ribonucleoside-diphosphate reductase alpha chain: A361_18270, A361_20300; ribonucleoside-diphosphate reductase beta chain: A361_18265.
4. dGDP <=> dGTP. ATP + dGDP <=> ADP + dGTP (R01857, EC 2.7.4.6). Catalysed by nucleoside-diphosphate kinase: A361_19465.
5. New starting compound: CDP => dCDP. dCDP + Thioredoxin disulfide + H2O <=> Thioredoxin + CDP (R02024, EC 1.17.4.1). Catalysed by ribonucleoside-diphosphate reductase alpha chain: A361_18270, A361_20300; ribonucleoside-diphosphate reductase beta chain: A361_18265.
6. dCDP => dCTP. ATP + dCDP <=> ADP + dCTP (R02326, EC 2.7.4.6). Catalysed by nucleoside-diphosphate kinase: A361_19465.
7. New starting compound: UDP => dUDP. dUDP + Thioredoxin disulfide + H2O <=> Thioredoxin + UDP (R02018, EC 1.17.4.1). Catalysed by ribonucleoside-diphosphate reductase alpha chain: A361_18270, A361_20300; ribonucleoside-diphosphate reductase beta chain: A361_18265.
8. dUDP => dUTP. ATP + dUDP <=> ADP + dUTP (R02331, EC 2.7.4.6). Catalysed by nucleoside-diphosphate kinase: A361_19465.

[Adenine ribonucleotide degradation, AMP => Urate (module M00958, partly present)]
1. AMP => IMP. Reaction R00181. No gene is listed for this step.
2. IMP => Inosine. IMP + H2O <=> Inosine + Orthophosphate (R01126, EC 3.1.3.5). Catalysed by 5'-nucleotidase: A361_02645; 2',3'-cyclic-nucleotide 2'-phosphodiesterase / 3'-nucleotidase / 5'-nucleotidase: A361_05190.
3. From the substrate of step 1: AMP => Adenosine. AMP + H2O <=> Adenosine + Orthophosphate (R00183, EC 3.1.3.5). Catalysed by 5'-nucleotidase: A361_02645; 2',3'-cyclic-nucleotide 2'-phosphodiesterase / 3'-nucleotidase / 5'-nucleotidase: A361_05190.
4. Adenosine => Inosine. Adenosine + H2O <=> Inosine + Ammonia (R01560, EC 3.5.4.4). Catalysed by adenosine deaminase: A361_11050; purine-nucleoside/S-methyl-5'-thioadenosine phosphorylase / adenosine deaminase: A361_09270.
5. Inosine <=> Hypoxanthine. Inosine + Orthophosphate <=> Hypoxanthine + alpha-D-Ribose 1-phosphate (R01863, EC 2.4.2.1). Catalysed by purine-nucleoside phosphorylase: A361_19840; purine-nucleoside phosphorylase: A361_18630; purine-nucleoside/S-methyl-5'-thioadenosine phosphorylase / adenosine deaminase: A361_09270.
6. Hypoxanthine => Xanthine. Hypoxanthine + NAD+ + H2O <=> Xanthine + NADH + H+ (R01768, EC 1.17.1.4). Catalysed by xanthine dehydrogenase molybdenum-binding subunit: A361_12345.
7. Xanthine => Urate. Xanthine + NAD+ + H2O <=> Urate + NADH + H+ (R02103, EC 1.17.1.4). Catalysed by xanthine dehydrogenase molybdenum-binding subunit: A361_12345.

[Guanine ribonucleotide degradation, GMP => Urate (module M00959, partly present)]
1. GMP => Guanosine. GMP + H2O <=> Guanosine + Orthophosphate (R01227, EC 3.1.3.5). Catalysed by 5'-nucleotidase: A361_02645; 2',3'-cyclic-nucleotide 2'-phosphodiesterase / 3'-nucleotidase / 5'-nucleotidase: A361_05190.
2. Guanosine <=> Guanine. Guanosine + Orthophosphate <=> Guanine + alpha-D-Ribose 1-phosphate (R02147, EC 2.4.2.1). Catalysed by purine-nucleoside phosphorylase: A361_19840; purine-nucleoside phosphorylase: A361_18630; purine-nucleoside/S-methyl-5'-thioadenosine phosphorylase / adenosine deaminase: A361_09270.
3. Guanine => Xanthine. Guanine + H2O <=> Xanthine + Ammonia (R01676, EC 3.5.4.3). Catalysed by guanine deaminase: A361_16965, A361_26730.
4. Xanthine => Urate. Reaction R02103 (A361_12345), as in step 7 of module M00958.

[Further reactions]
  (S)-Allantoin <=> Allantoate. (S)-Allantoin + H2O <=> Allantoate (R02425, EC 3.5.2.5). Catalysed by allantoinase: A361_05870, A361_12375.
  D-Ribose 5-phosphate => 5-Phospho-alpha-D-ribose 1-diphosphate. ATP + D-Ribose 5-phosphate <=> AMP + 5-Phospho-alpha-D-ribose 1-diphosphate (R01049, EC 2.7.6.1). Catalysed by ribose-phosphate pyrophosphokinase: A361_00325.
  1-(5'-Phosphoribosyl)-5-amino-4-imidazolecarboxamide <=> 5-Amino-4-imidazolecarboxyamide. 1-(5'-Phosphoribosyl)-5-amino-4-imidazolecarboxamide + Diphosphate <=> 5-Amino-4-imidazolecarboxyamide + 5-Phospho-alpha-D-ribose 1-diphosphate (R04378, EC 2.4.2.7). Catalysed by adenine phosphoribosyltransferase: A361_21515.
  Adenine => Hypoxanthine. Adenine + H2O <=> Hypoxanthine + Ammonia (R01244, EC 3.5.4.2). Catalysed by adenine deaminase: A361_01915, A361_12325, A361_12425.
  Hypoxanthine => IMP. IMP + Diphosphate <=> Hypoxanthine + 5-Phospho-alpha-D-ribose 1-diphosphate (R01132, EC 2.4.2.8). Catalysed by hypoxanthine phosphoribosyltransferase: A361_00420.
  Adenine <=> Deoxyadenosine. Deoxyadenosine + Orthophosphate <=> Adenine + 2-Deoxy-D-ribose 1-phosphate (R02557, EC 2.4.2.1). Catalysed by purine-nucleoside phosphorylase: A361_19840; purine-nucleoside phosphorylase: A361_18630.
  Deoxyadenosine => dAMP. ATP + Deoxyadenosine <=> ADP + dAMP (R02089, EC 2.7.1.76). Catalysed by deoxyadenosine/deoxycytidine kinase: A361_00115.
  dAMP <=> dADP. ATP + dAMP <=> ADP + dADP (R01547, EC 2.7.4.3). Catalysed by adenylate kinase: A361_00840.
  dAMP <=> Deoxyadenosine. dAMP + H2O <=> Deoxyadenosine + Orthophosphate (R02088, EC 3.1.3.5). Catalysed by 5'-nucleotidase: A361_02645; 2',3'-cyclic-nucleotide 2'-phosphodiesterase / 3'-nucleotidase / 5'-nucleotidase: A361_05190.
  Deoxyadenosine => Deoxyinosine. Deoxyadenosine + H2O <=> Deoxyinosine + Ammonia (R02556, EC 3.5.4.4). Catalysed by adenosine deaminase: A361_11050.
  Deoxyinosine <=> Hypoxanthine. Deoxyinosine + Orthophosphate <=> Hypoxanthine + 2-Deoxy-D-ribose 1-phosphate (R02748, EC 2.4.2.1). Catalysed by purine-nucleoside phosphorylase: A361_19840; purine-nucleoside phosphorylase: A361_18630.
  AMP <=> Adenine. AMP + Diphosphate <=> Adenine + 5-Phospho-alpha-D-ribose 1-diphosphate (R00190, EC 2.4.2.7). Catalysed by adenine phosphoribosyltransferase: A361_21515.
  Inosine => Hypoxanthine. Inosine + H2O <=> Hypoxanthine + D-Ribose (R01770, EC 3.2.2.1). Catalysed by purine nucleosidase: A361_11340, A361_18380, A361_18780.
  Adenosine => Adenine. Adenosine + H2O <=> Adenine + D-Ribose (R01245, EC 3.2.2.1). Catalysed by purine nucleosidase: A361_11340, A361_18380, A361_18780.
  Adenosine <=> Adenine. Adenosine + Orthophosphate <=> Adenine + alpha-D-Ribose 1-phosphate (R01561, EC 2.4.2.1). Catalysed by purine-nucleoside phosphorylase: A361_19840; purine-nucleoside phosphorylase: A361_18630; purine-nucleoside/S-methyl-5'-thioadenosine phosphorylase / adenosine deaminase: A361_09270.
  Xanthine => Xanthosine 5'-phosphate. Xanthosine 5'-phosphate + Diphosphate <=> Xanthine + 5-Phospho-alpha-D-ribose 1-diphosphate (R02142, EC 2.4.2.22, 2.4.2.8). Catalysed by hypoxanthine phosphoribosyltransferase: A361_00420; xanthine phosphoribosyltransferase: A361_19090.
  Xanthosine 5'-phosphate => Xanthosine. Xanthosine 5'-phosphate + H2O <=> Xanthosine + Orthophosphate (R02719, EC 3.1.3.5). Catalysed by 5'-nucleotidase: A361_02645; 2',3'-cyclic-nucleotide 2'-phosphodiesterase / 3'-nucleotidase / 5'-nucleotidase: A361_05190.
  Xanthosine => Xanthine. Xanthosine + H2O <=> Xanthine + D-Ribose (R02143, EC 3.2.2.1). Catalysed by purine nucleosidase: A361_11340, A361_18380, A361_18780.
  Xanthosine <=> Xanthine. Xanthosine + Orthophosphate <=> Xanthine + alpha-D-Ribose 1-phosphate (R02297, EC 2.4.2.1). Catalysed by purine-nucleoside phosphorylase: A361_19840; purine-nucleoside phosphorylase: A361_18630.
  Allantoate => (S)-Ureidoglycine. Allantoate + H2O <=> (S)-Ureidoglycine + Ammonia + CO2 (R02423, EC 3.5.3.9). Catalysed by allantoate deiminase: A361_05875.
  (S)-Ureidoglycine => (S)-Ureidoglycolate. (S)-Ureidoglycine + H2O <=> (S)-Ureidoglycolate + Ammonia (R05554, EC 3.5.3.26). Catalysed by (S)-ureidoglycine aminohydrolase: A361_05880.
  P1,P4-Bis(5'-adenosyl)tetraphosphate => ADP. P1,P4-Bis(5'-adenosyl)tetraphosphate + H2O <=> 2 ADP (R00125, EC 3.6.1.41). Catalysed by bis(5'-nucleosyl)-tetraphosphatase (symmetrical): A361_21270.
  ATP => 3',5'-Cyclic AMP. ATP <=> 3',5'-Cyclic AMP + Diphosphate (R00089, EC 4.6.1.1). Catalysed by adenylate cyclase: A361_28940.
  GMP => IMP. IMP + Ammonia + NADP+ <=> GMP + NADPH + H+ (R01134, EC 1.7.1.7). Catalysed by GMP reductase: A361_11155.
  Guanosine => Guanine. Guanosine + H2O <=> Guanine + D-Ribose (R01677, EC 3.2.2.1). Catalysed by purine nucleosidase: A361_11340, A361_18380, A361_18780.
  Guanine => GMP. GMP + Diphosphate <=> Guanine + 5-Phospho-alpha-D-ribose 1-diphosphate (R01229, EC 2.4.2.22, 2.4.2.8). Catalysed by hypoxanthine phosphoribosyltransferase: A361_00420; xanthine phosphoribosyltransferase: A361_19090.
  dGTP => dGMP. dGTP + H2O <=> dGMP + Diphosphate (R01855, EC 3.6.1.-). Catalysed by XTP/dITP diphosphohydrolase: A361_21895.
  dGMP <=> Deoxyguanosine. dGMP + H2O <=> Deoxyguanosine + Orthophosphate (R01968, EC 3.1.3.5). Catalysed by 5'-nucleotidase: A361_02645; 2',3'-cyclic-nucleotide 2'-phosphodiesterase / 3'-nucleotidase / 5'-nucleotidase: A361_05190.
  Deoxyguanosine <=> dGMP. ATP + Deoxyguanosine <=> ADP + dGMP (R01967, EC 2.7.1.113). Catalysed by deoxyguanosine kinase: A361_00120.
  dGMP <=> dGDP. ATP + dGMP <=> ADP + dGDP (R02090, EC 2.7.4.8). Catalysed by guanylate kinase: A361_09395.
  N6-Succino-2-amino-2'-deoxyadenylate => dZMP. N6-Succino-2-amino-2'-deoxyadenylate <=> dZMP + Fumarate (R12851, EC 4.3.2.2). Catalysed by adenylosuccinate lyase: A361_01860.
  dZMP => dZDP. dZMP + ATP <=> dZDP + ADP (R12852, EC 2.7.4.8). Catalysed by guanylate kinase: A361_09395.
  dZDP => dZTP. dZDP + ATP <=> dZTP + ADP (R12853, EC 2.7.4.6). Catalysed by nucleoside-diphosphate kinase: A361_19465.
  Deoxyguanosine <=> Guanine. Deoxyguanosine + Orthophosphate <=> Guanine + 2-Deoxy-D-ribose 1-phosphate (R01969, EC 2.4.2.1). Catalysed by purine-nucleoside phosphorylase: A361_19840; purine-nucleoside phosphorylase: A361_18630.
  GTP => Guanosine 3'-diphosphate 5'-triphosphate. ATP + GTP <=> AMP + Guanosine 3'-diphosphate 5'-triphosphate (R00429, EC 2.7.6.5). Catalysed by GTP diphosphokinase / guanosine-3',5'-bis(diphosphate) 3'-diphosphatase: A361_21510; GTP pyrophosphokinase: A361_07620, A361_13980.
  Guanosine 3',5'-bis(diphosphate) <=> GDP. Guanosine 3',5'-bis(diphosphate) + H2O <=> GDP + Diphosphate (R00336, EC 3.1.7.2). Catalysed by GTP diphosphokinase / guanosine-3',5'-bis(diphosphate) 3'-diphosphatase: A361_21510.
  GTP => 3',5'-Cyclic GMP. GTP <=> 3',5'-Cyclic GMP + Diphosphate (R00434, EC 4.6.1.1). Catalysed by adenylate cyclase: A361_28940.
  ITP => IDP. ITP + H2O <=> IDP + Orthophosphate (R00719, EC 3.6.1.73). Catalysed by inosine/xanthosine triphosphatase: yjjX (A361_22555).
  IDP <=> ITP. ATP + IDP <=> ADP + ITP (R00722, EC 2.7.4.6). Catalysed by nucleoside-diphosphate kinase: A361_19465.
  ITP => IMP. ITP + H2O <=> IMP + Diphosphate (R00720, EC 3.6.1.66). Catalysed by XTP/dITP diphosphohydrolase: A361_21895.
  ADP-ribose => D-Ribose 5-phosphate. ADP-ribose + H2O <=> AMP + D-Ribose 5-phosphate (R01054, EC 3.6.1.13, 3.6.1.-). Catalysed by ADP-ribose diphosphatase: A361_19885.
  alpha-D-Ribose 1-phosphate <=> D-Ribose 5-phosphate (R01057, EC 5.4.2.2, 5.4.2.7). Catalysed by phosphoglucomutase: A361_06540; phosphopentomutase: A361_19845, A361_25470.
  XTP => Xanthosine 5'-phosphate. XTP + H2O <=> Xanthosine 5'-phosphate + Diphosphate (R02720, EC 3.6.1.66). Catalysed by XTP/dITP diphosphohydrolase: A361_21895.
  dIDP <=> dITP. ATP + dIDP <=> ADP + dITP (R03530, EC 2.7.4.6). Catalysed by nucleoside-diphosphate kinase: A361_19465.
  dITP => 2'-Deoxyinosine 5'-phosphate. dITP + H2O <=> 2'-Deoxyinosine 5'-phosphate + Diphosphate (R03531, EC 3.6.1.66). Catalysed by XTP/dITP diphosphohydrolase: A361_21895.
  2',3'-Cyclic AMP => 3'-AMP. 2',3'-Cyclic AMP + H2O <=> 3'-AMP (R03537, EC 3.1.4.16). Catalysed by 2',3'-cyclic-nucleotide 2'-phosphodiesterase / 3'-nucleotidase: A361_08510, A361_13285; 2',3'-cyclic-nucleotide 2'-phosphodiesterase / 3'-nucleotidase / 5'-nucleotidase: A361_05190; 2',3'-cyclic-nucleotide 2'-phosphodiesterase: A361_10095.
  3'-AMP => Adenosine. 3'-AMP + H2O <=> Adenosine + Orthophosphate (R01562, EC 3.1.3.6). Catalysed by 2',3'-cyclic-nucleotide 2'-phosphodiesterase / 3'-nucleotidase: A361_08510, A361_13285; 2',3'-cyclic-nucleotide 2'-phosphodiesterase / 3'-nucleotidase / 5'-nucleotidase: A361_05190.
  2',3'-Cyclic GMP => Guanosine 3'-phosphate. 2',3'-Cyclic GMP + H2O <=> Guanosine 3'-phosphate (R05135, EC 3.1.4.16). Catalysed by 2',3'-cyclic-nucleotide 2'-phosphodiesterase / 3'-nucleotidase: A361_08510, A361_13285; 2',3'-cyclic-nucleotide 2'-phosphodiesterase / 3'-nucleotidase / 5'-nucleotidase: A361_05190; 2',3'-cyclic-nucleotide 2'-phosphodiesterase: A361_10095.
  Guanosine 3'-phosphate => Guanosine. Guanosine 3'-phosphate + H2O <=> Guanosine + Orthophosphate (R02148, EC 3.1.3.6). Catalysed by 2',3'-cyclic-nucleotide 2'-phosphodiesterase / 3'-nucleotidase: A361_08510, A361_13285; 2',3'-cyclic-nucleotide 2'-phosphodiesterase / 3'-nucleotidase / 5'-nucleotidase: A361_05190.
  Sulfate => Adenylyl sulfate. ATP + Sulfate <=> Diphosphate + Adenylyl sulfate (R00529, EC 2.7.7.4). Catalysed by sulfate adenylyltransferase: sat (A361_11865), sat (A361_13660).
  Adenylyl sulfate => 3'-Phosphoadenylyl sulfate. ATP + Adenylyl sulfate <=> ADP + 3'-Phosphoadenylyl sulfate (R00509, EC 2.7.1.25). Catalysed by adenylylsulfate kinase: A361_11860, A361_13655.

[Modules complete in this genome]
  De novo purine biosynthesis, PRPP + glutamine => IMP (M00048)
  Adenine ribonucleotide biosynthesis, IMP => ADP,ATP (M00049)
  Guanine ribonucleotide biosynthesis, IMP => GDP,GTP (M00050)
  Deoxyribonucleotide biosynthesis, ADP/GDP/CDP/UDP => dATP/dGTP/dCTP/dUTP (M00053)
  PRPP biosynthesis, ribose-5P => PRPP (M00005)
